Organism: Zea mays Il14H
Source: MaizeGDB_E2P2_Il14H E2P2 pathway table (computationally predicted pathway/genome database)
The source copy stores no step order; order and directions below are inferred from shared metabolites.

Reaction steps:
1. indolylmethylisothiocyanate + glutathione => indol-3-ylmethylisothiocyanate-glutathione (EC 2.5.1.18)
   enzyme: glutathione transferase, encoded by Zm00028ab002970, Zm00028ab002980, Zm00028ab002990, Zm00028ab003000, Zm00028ab003150, Zm00028ab017160, Zm00028ab021490, Zm00028ab021530, Zm00028ab021540, Zm00028ab021550, Zm00028ab021560, Zm00028ab021570, Zm00028ab021580, Zm00028ab021590, Zm00028ab021600, Zm00028ab021640, Zm00028ab021650, Zm00028ab022440, Zm00028ab022450, Zm00028ab022470, Zm00028ab029850, Zm00028ab032980, Zm00028ab033490, Zm00028ab037330, Zm00028ab048860, Zm00028ab051320, Zm00028ab055350, Zm00028ab060590, Zm00028ab066160, Zm00028ab073950, Zm00028ab083510, Zm00028ab086570, Zm00028ab087060, Zm00028ab088860, Zm00028ab102320, Zm00028ab105580, Zm00028ab111260, Zm00028ab116510, Zm00028ab131340, Zm00028ab134930, Zm00028ab141190, Zm00028ab141420, Zm00028ab144250, Zm00028ab144260, Zm00028ab144280, Zm00028ab144290, Zm00028ab144300, Zm00028ab144320, Zm00028ab144330, Zm00028ab145430, Zm00028ab155670, Zm00028ab157620, Zm00028ab158040, Zm00028ab159790, Zm00028ab159820, Zm00028ab159830, Zm00028ab160180, Zm00028ab160670, Zm00028ab166930, Zm00028ab172440, Zm00028ab172490, Zm00028ab175160, Zm00028ab175860, Zm00028ab178880, Zm00028ab188480, Zm00028ab192460, Zm00028ab199580, Zm00028ab201410, Zm00028ab210990, Zm00028ab224930, Zm00028ab224940, Zm00028ab233380, Zm00028ab247300, Zm00028ab251450, Zm00028ab263760, Zm00028ab264210, Zm00028ab272790, Zm00028ab273200, Zm00028ab282920, Zm00028ab284680, Zm00028ab287210, Zm00028ab288770, Zm00028ab295840, Zm00028ab296750, Zm00028ab307700, Zm00028ab312940, Zm00028ab323780, Zm00028ab329690, Zm00028ab340940, Zm00028ab346280, Zm00028ab353480, Zm00028ab354750, Zm00028ab355590, Zm00028ab363870, Zm00028ab364770, Zm00028ab365110, Zm00028ab366110, Zm00028ab372190, Zm00028ab372960, Zm00028ab380210, Zm00028ab392330, Zm00028ab394990, Zm00028ab401600, Zm00028ab403780, Zm00028ab404980, Zm00028ab413140, Zm00028ab415030, Zm00028ab415040, Zm00028ab415050, Zm00028ab415060, Zm00028ab416460, Zm00028ab419590, Zm00028ab422040, Zm00028ab429890, Zm00028ab431050, Zm00028ab444300
2. indol-3-ylmethylisothiocyanate-[γ-Glu-Cys} + H2O => indol-3-ylmethylisothiocyanate-L-cysteine + L-glutamate (EC 3.4.19.13)
   enzyme: glutathione gamma-glutamate hydrolase, encoded by Zm00028ab082120, Zm00028ab344820

Genes (118): Zm00028ab002970, Zm00028ab002980, Zm00028ab002990, Zm00028ab003000, Zm00028ab003150, Zm00028ab017160, Zm00028ab021490, Zm00028ab021530, Zm00028ab021540, Zm00028ab021550, Zm00028ab021560, Zm00028ab021570, Zm00028ab021580, Zm00028ab021590, Zm00028ab021600, Zm00028ab021640, Zm00028ab021650, Zm00028ab022440, Zm00028ab022450, Zm00028ab022470, Zm00028ab029850, Zm00028ab032980, Zm00028ab033490, Zm00028ab037330, Zm00028ab048860, Zm00028ab051320, Zm00028ab055350, Zm00028ab060590, Zm00028ab066160, Zm00028ab073950, Zm00028ab083510, Zm00028ab086570, Zm00028ab087060, Zm00028ab088860, Zm00028ab102320, Zm00028ab105580, Zm00028ab111260, Zm00028ab116510, Zm00028ab131340, Zm00028ab134930, Zm00028ab141190, Zm00028ab141420, Zm00028ab144250, Zm00028ab144260, Zm00028ab144280, Zm00028ab144290, Zm00028ab144300, Zm00028ab144320, Zm00028ab144330, Zm00028ab145430, Zm00028ab155670, Zm00028ab157620, Zm00028ab158040, Zm00028ab159790, Zm00028ab159820, Zm00028ab159830, Zm00028ab160180, Zm00028ab160670, Zm00028ab166930, Zm00028ab172440, Zm00028ab172490, Zm00028ab175160, Zm00028ab175860, Zm00028ab178880, Zm00028ab188480, Zm00028ab192460, Zm00028ab199580, Zm00028ab201410, Zm00028ab210990, Zm00028ab224930, Zm00028ab224940, Zm00028ab233380, Zm00028ab247300, Zm00028ab251450, Zm00028ab263760, Zm00028ab264210, Zm00028ab272790, Zm00028ab273200, Zm00028ab282920, Zm00028ab284680, Zm00028ab287210, Zm00028ab288770, Zm00028ab295840, Zm00028ab296750, Zm00028ab307700, Zm00028ab312940, Zm00028ab323780, Zm00028ab329690, Zm00028ab340940, Zm00028ab346280, Zm00028ab353480, Zm00028ab354750, Zm00028ab355590, Zm00028ab363870, Zm00028ab364770, Zm00028ab365110, Zm00028ab366110, Zm00028ab372190, Zm00028ab372960, Zm00028ab380210, Zm00028ab392330, Zm00028ab394990, Zm00028ab401600, Zm00028ab403780, Zm00028ab404980, Zm00028ab413140, Zm00028ab415030, Zm00028ab415040, Zm00028ab415050, Zm00028ab415060, Zm00028ab416460, Zm00028ab419590, Zm00028ab422040, Zm00028ab429890, Zm00028ab431050, Zm00028ab444300, Zm00028ab082120, Zm00028ab344820

The pathway described above is: indole glucosinolate activation (intact plant cell)

Identifier: PWYQT-4477
Synonyms: indole glucosinolate breakdown (intact plant cell); indole glucosinolate breakdown (the PEN2 pathway); glucosinolate activation; glucosinolate degradation
Pathway class: Glucosinolate Activation
Evidence in the reference record: experimental
References: PMID 19095900

Summary (from the reference record of this pathway):
Glucosinolates are beta-thio-glucosides. They are found prominently in the order Capparales, which includes cabbage, mustard, oilseed rape, broccoli, and the model plant Arabidopsis. In addition to be responsible for the typical sharp taste and odor of many glucosinolate-producing plants, glucosinolates play an important role in plant defense. In plant herbivore defense, upon insect chewing on the plant tissues, glucosinolates are hydrolyzed and broken down to toxic compounds by the myrosinase (beta-thioglucoside glucohydrolase) system. In this process, bioactive isothiocyanate, simple nitrile and epithionitrile are produced from aliphatic glucosinolates, whereas, only isothiocyante and simple nitrile are produced from indole glucosinolates [PMID 18346197]. Additionally, indole glucosinolates can be hydrolyzed in vivo in living plant cells by the specific myrosinase PEN2-dependent pathway. The hydrolysis products in the PEN2- pathway are different from the insect chewing induced indole glucosinolate degradation indole glucosinolate breakdown (insect chewing induced), and are found bioactive in broad-spectrum antifungal defense [PMID 19095900].
